# Fatty acid biosynthesis - Alteracholeplasma palmae
KEGG pathway apal00061
Organism: Alteracholeplasma palmae (Prokaryotes > Bacteria > Mycoplasmatota > Acholeplasma)
Genes are placed on KEGG's reference pathway by orthology. The organism may not use every step.
Class: Metabolism > Lipid metabolism

[Fatty acid biosynthesis, elongation (module M00083, complete in this genome)]
1) Acetyl-[acyl-carrier protein] + Malonyl-[acyl-carrier protein] => Acetoacetyl-[acp]. Acetyl-[acyl-carrier protein] + Malonyl-[acyl-carrier protein] <=> Acetoacetyl-[acp] + CO2 + Acyl-carrier protein (R04355, EC 2.3.1.179). Catalysed by 3-oxoacyl-[acyl-carrier-protein] synthase II: fabB (BN85410910).
2) Acetoacetyl-[acp] <=> (3R)-3-Hydroxybutanoyl-[acyl-carrier protein]. (3R)-3-Hydroxybutanoyl-[acyl-carrier protein] + NADP+ <=> Acetoacetyl-[acp] + NADPH + H+ (R04533, EC 1.1.1.100). Catalysed by 3-oxoacyl-[acyl-carrier protein] reductase: BN85408180, fabG (BN85410920).
3) (3R)-3-Hydroxybutanoyl-[acyl-carrier protein] <=> But-2-enoyl-[acyl-carrier protein]. (3R)-3-Hydroxybutanoyl-[acyl-carrier protein] <=> But-2-enoyl-[acyl-carrier protein] + H2O (R04428, EC 4.2.1.59). Catalysed by 3-hydroxyacyl-[acyl-carrier-protein] dehydratase: fabZ (BN85410900).
4) But-2-enoyl-[acyl-carrier protein] <=> Butyryl-[acp]. Butyryl-[acp] + NAD+ <=> But-2-enoyl-[acyl-carrier protein] + NADH + H+ (R04429, EC 1.3.1.9). Catalysed by enoyl-[acyl-carrier protein] reductase II: fabI (BN85410940).
5) Butyryl-[acp] + Malonyl-[acyl-carrier protein] => 3-Oxohexanoyl-[acp]. Butyryl-[acp] + Malonyl-[acyl-carrier protein] <=> 3-Oxohexanoyl-[acp] + CO2 + Acyl-carrier protein (R04952, EC 2.3.1.179). Catalysed by 3-oxoacyl-[acyl-carrier-protein] synthase II: fabB.
6) 3-Oxohexanoyl-[acp] <=> (3R)-3-Hydroxyhexanoyl-[acyl-carrier protein]. (3R)-3-Hydroxyhexanoyl-[acyl-carrier protein] + NADP+ <=> 3-Oxohexanoyl-[acp] + NADPH + H+ (R04953, EC 1.1.1.100). Catalysed by 3-oxoacyl-[acyl-carrier protein] reductase: BN85408180, fabG.
7) (3R)-3-Hydroxyhexanoyl-[acyl-carrier protein] <=> trans-Hex-2-enoyl-[acp]. (3R)-3-Hydroxyhexanoyl-[acyl-carrier protein] <=> trans-Hex-2-enoyl-[acp] + H2O (R04954, EC 4.2.1.59). Catalysed by 3-hydroxyacyl-[acyl-carrier-protein] dehydratase: fabZ.
8) trans-Hex-2-enoyl-[acp] <=> Hexanoyl-[acp]. Hexanoyl-[acp] + NAD+ <=> trans-Hex-2-enoyl-[acp] + NADH + H+ (R04955, EC 1.3.1.9). Catalysed by enoyl-[acyl-carrier protein] reductase II: fabI.
9) Hexanoyl-[acp] + Malonyl-[acyl-carrier protein] => 3-Oxooctanoyl-[acp]. Hexanoyl-[acp] + Malonyl-[acyl-carrier protein] <=> 3-Oxooctanoyl-[acp] + CO2 + Acyl-carrier protein (R04957, EC 2.3.1.179). Catalysed by 3-oxoacyl-[acyl-carrier-protein] synthase II: fabB.
10) 3-Oxooctanoyl-[acp] <=> (3R)-3-Hydroxyoctanoyl-[acyl-carrier protein]. (3R)-3-Hydroxyoctanoyl-[acyl-carrier protein] + NADP+ <=> 3-Oxooctanoyl-[acp] + NADPH + H+ (R04536, EC 1.1.1.100). Catalysed by 3-oxoacyl-[acyl-carrier protein] reductase: BN85408180, fabG.
11) (3R)-3-Hydroxyoctanoyl-[acyl-carrier protein] <=> trans-Oct-2-enoyl-[acp]. (3R)-3-Hydroxyoctanoyl-[acyl-carrier protein] <=> trans-Oct-2-enoyl-[acp] + H2O (R04537, EC 4.2.1.59). Catalysed by 3-hydroxyacyl-[acyl-carrier-protein] dehydratase: fabZ.
12) trans-Oct-2-enoyl-[acp] <=> Octanoyl-[acp]. Octanoyl-[acp] + NAD+ <=> trans-Oct-2-enoyl-[acp] + NADH + H+ (R04958, EC 1.3.1.9). Catalysed by enoyl-[acyl-carrier protein] reductase II: fabI.
13) Octanoyl-[acp] + Malonyl-[acyl-carrier protein] => 3-Oxodecanoyl-[acp]. Octanoyl-[acp] + Malonyl-[acyl-carrier protein] <=> 3-Oxodecanoyl-[acp] + CO2 + Acyl-carrier protein (R04960, EC 2.3.1.179). Catalysed by 3-oxoacyl-[acyl-carrier-protein] synthase II: fabB.
14) 3-Oxodecanoyl-[acp] <=> (3R)-3-Hydroxydecanoyl-[acyl-carrier protein]. (3R)-3-Hydroxydecanoyl-[acyl-carrier protein] + NADP+ <=> 3-Oxodecanoyl-[acp] + NADPH (R04534, EC 1.1.1.100). Catalysed by 3-oxoacyl-[acyl-carrier protein] reductase: BN85408180, fabG.
15) (3R)-3-Hydroxydecanoyl-[acyl-carrier protein] <=> trans-Dec-2-enoyl-[acp]. (3R)-3-Hydroxydecanoyl-[acyl-carrier protein] <=> trans-Dec-2-enoyl-[acp] + H2O (R04535, EC 4.2.1.59). Catalysed by 3-hydroxyacyl-[acyl-carrier-protein] dehydratase: fabZ.
16) trans-Dec-2-enoyl-[acp] <=> Decanoyl-[acp]. Decanoyl-[acp] + NAD+ <=> trans-Dec-2-enoyl-[acp] + NADH + H+ (R04961, EC 1.3.1.9). Catalysed by enoyl-[acyl-carrier protein] reductase II: fabI.
17) Decanoyl-[acp] + Malonyl-[acyl-carrier protein] => 3-Oxododecanoyl-[acp]. Decanoyl-[acp] + Malonyl-[acyl-carrier protein] <=> 3-Oxododecanoyl-[acp] + CO2 + Acyl-carrier protein (R04963, EC 2.3.1.179). Catalysed by 3-oxoacyl-[acyl-carrier-protein] synthase II: fabB.
18) 3-Oxododecanoyl-[acp] <=> (3R)-3-Hydroxydodecanoyl-[acyl-carrier protein]. (3R)-3-Hydroxydodecanoyl-[acyl-carrier protein] + NADP+ <=> 3-Oxododecanoyl-[acp] + NADPH + H+ (R04964, EC 1.1.1.100). Catalysed by 3-oxoacyl-[acyl-carrier protein] reductase: BN85408180, fabG.
19) (3R)-3-Hydroxydodecanoyl-[acyl-carrier protein] <=> trans-Dodec-2-enoyl-[acp]. (3R)-3-Hydroxydodecanoyl-[acyl-carrier protein] <=> trans-Dodec-2-enoyl-[acp] + H2O (R04965, EC 4.2.1.59). Catalysed by 3-hydroxyacyl-[acyl-carrier-protein] dehydratase: fabZ.
20) trans-Dodec-2-enoyl-[acp] <=> Dodecanoyl-[acyl-carrier protein]. Dodecanoyl-[acyl-carrier protein] + NAD+ <=> trans-Dodec-2-enoyl-[acp] + NADH + H+ (R04724, EC 1.3.1.9). Catalysed by enoyl-[acyl-carrier protein] reductase II: fabI.
21) Dodecanoyl-[acyl-carrier protein] + Malonyl-[acyl-carrier protein] => 3-Oxotetradecanoyl-[acp]. Dodecanoyl-[acyl-carrier protein] + Malonyl-[acyl-carrier protein] <=> 3-Oxotetradecanoyl-[acp] + CO2 + Acyl-carrier protein (R04726, EC 2.3.1.179). Catalysed by 3-oxoacyl-[acyl-carrier-protein] synthase II: fabB.
22) 3-Oxotetradecanoyl-[acp] <=> (3R)-3-Hydroxytetradecanoyl-[acyl-carrier protein]. (3R)-3-Hydroxytetradecanoyl-[acyl-carrier protein] + NADP+ <=> 3-Oxotetradecanoyl-[acp] + NADPH + H+ (R04566, EC 1.1.1.100). Catalysed by 3-oxoacyl-[acyl-carrier protein] reductase: BN85408180, fabG.
23) (3R)-3-Hydroxytetradecanoyl-[acyl-carrier protein] <=> trans-Tetradec-2-enoyl-[acp]. (3R)-3-Hydroxytetradecanoyl-[acyl-carrier protein] <=> trans-Tetradec-2-enoyl-[acp] + H2O (R04568, EC 4.2.1.59). Catalysed by 3-hydroxyacyl-[acyl-carrier-protein] dehydratase: fabZ.
24) trans-Tetradec-2-enoyl-[acp] <=> Tetradecanoyl-[acp]. Tetradecanoyl-[acp] + NAD+ <=> trans-Tetradec-2-enoyl-[acp] + NADH + H+ (R04966, EC 1.3.1.9). Catalysed by enoyl-[acyl-carrier protein] reductase II: fabI.
25) Tetradecanoyl-[acp] + Malonyl-[acyl-carrier protein] => 3-Oxohexadecanoyl-[acp]. Tetradecanoyl-[acp] + Malonyl-[acyl-carrier protein] <=> 3-Oxohexadecanoyl-[acp] + CO2 + Acyl-carrier protein (R04968, EC 2.3.1.179). Catalysed by 3-oxoacyl-[acyl-carrier-protein] synthase II: fabB.
26) 3-Oxohexadecanoyl-[acp] <=> (3R)-3-Hydroxypalmitoyl-[acyl-carrier protein]. (3R)-3-Hydroxypalmitoyl-[acyl-carrier protein] + NADP+ <=> 3-Oxohexadecanoyl-[acp] + NADPH + H+ (R04543, EC 1.1.1.100). Catalysed by 3-oxoacyl-[acyl-carrier protein] reductase: BN85408180, fabG.
27) (3R)-3-Hydroxypalmitoyl-[acyl-carrier protein] <=> trans-Hexadec-2-enoyl-[acp]. (3R)-3-Hydroxypalmitoyl-[acyl-carrier protein] <=> trans-Hexadec-2-enoyl-[acp] + H2O (R04544, EC 4.2.1.59). Catalysed by 3-hydroxyacyl-[acyl-carrier-protein] dehydratase: fabZ.
28) trans-Hexadec-2-enoyl-[acp] <=> Hexadecanoyl-[acp]. Hexadecanoyl-[acp] + NAD+ <=> trans-Hexadec-2-enoyl-[acp] + NADH + H+ (R04969, EC 1.3.1.9). Catalysed by enoyl-[acyl-carrier protein] reductase II: fabI.

[Fatty acid biosynthesis, initiation (module M00082, complete in this genome)]
1) Acetyl-CoA <=> Malonyl-CoA. ATP + Acetyl-CoA + HCO3- <=> ADP + Orthophosphate + Malonyl-CoA (R00742, EC 6.4.1.2). Catalysed by acetyl-CoA carboxylase, biotin carboxylase subunit: accC (BN85410980); acetyl-CoA carboxylase carboxyl transferase subunit alpha: accA (BN85410960); acetyl-CoA carboxylase carboxyl transferase subunit beta: accD (BN85410970); acetyl-CoA carboxylase biotin carboxyl carrier protein: accB (BN85410990).
2) Malonyl-CoA => Malonyl-[acyl-carrier protein]. Malonyl-CoA + Acyl-carrier protein <=> CoA + Malonyl-[acyl-carrier protein] (R01626, EC 2.3.1.39). Catalysed by [acyl-carrier-protein] S-malonyltransferase: fabD (BN85410930).
3) From the substrate of step 1: Acetyl-CoA => Acetyl-[acyl-carrier protein]. Reaction R01624. No gene is listed for this step.
4) Acetyl-[acyl-carrier protein] + Malonyl-[acyl-carrier protein] => Acetoacetyl-[acp]. Reaction R04355 (fabB), as in step 1 of module M00083.
- Alternative to steps 3-4: Acetyl-CoA + Malonyl-[acyl-carrier protein] => Acetoacetyl-[acp]. Acetyl-CoA + Malonyl-[acyl-carrier protein] <=> Acetoacetyl-[acp] + CoA + CO2 (R10707, EC 2.3.1.180). Catalysed by 3-oxoacyl-[acyl-carrier-protein] synthase III: fabH (BN85410950).

[Further reactions]
- Acyl-[acyl-carrier protein] + Malonyl-[acyl-carrier protein] => 3-Oxoacyl-[acyl-carrier protein]. Acyl-[acyl-carrier protein] + Malonyl-[acyl-carrier protein] <=> 3-Oxoacyl-[acyl-carrier protein] + CO2 + Acyl-carrier protein (R02768, EC 2.3.1.179). Catalysed by 3-oxoacyl-[acyl-carrier-protein] synthase II: fabB.
- 3-Oxoacyl-[acyl-carrier protein] <=> (3R)-3-Hydroxyacyl-[acyl-carrier protein]. (3R)-3-Hydroxyacyl-[acyl-carrier protein] + NADP+ <=> 3-Oxoacyl-[acyl-carrier protein] + NADPH + H+ (R02767, EC 1.1.1.100). Catalysed by 3-oxoacyl-[acyl-carrier protein] reductase: BN85408180, fabG.
- (3R)-3-Hydroxyacyl-[acyl-carrier protein] <=> trans-2,3-Dehydroacyl-[acyl-carrier protein]. (3R)-3-Hydroxyacyl-[acyl-carrier protein] <=> trans-2,3-Dehydroacyl-[acyl-carrier protein] + H2O (R10208, EC 4.2.1.59). Catalysed by 3-hydroxyacyl-[acyl-carrier-protein] dehydratase: fabZ.
- trans-2,3-Dehydroacyl-[acyl-carrier protein] <=> Acyl-[acyl-carrier protein]. Acyl-[acyl-carrier protein] + NAD+ <=> trans-2,3-Dehydroacyl-[acyl-carrier protein] + NADH + H+ (R01403, EC 1.3.1.9). Catalysed by enoyl-[acyl-carrier protein] reductase II: fabI.
- Hexadecanoyl-[acp] + Malonyl-[acyl-carrier protein] => 3-Oxostearoyl-[acp]. Hexadecanoyl-[acp] + Malonyl-[acyl-carrier protein] <=> 3-Oxostearoyl-[acp] + Acyl-carrier protein + CO2 (R07762, EC 2.3.1.179). Catalysed by 3-oxoacyl-[acyl-carrier-protein] synthase II: fabB.
- 3-Oxostearoyl-[acp] <=> (3R)-3-Hydroxyoctadecanoyl-[acyl-carrier protein]. 3-Oxostearoyl-[acp] + NADPH + H+ <=> (3R)-3-Hydroxyoctadecanoyl-[acyl-carrier protein] + NADP+ (R07763, EC 1.1.1.100). Catalysed by 3-oxoacyl-[acyl-carrier protein] reductase: BN85408180, fabG.
- (3R)-3-Hydroxyoctadecanoyl-[acyl-carrier protein] <=> (2E)-Octadecenoyl-[acp]. (3R)-3-Hydroxyoctadecanoyl-[acyl-carrier protein] <=> (2E)-Octadecenoyl-[acp] + H2O (R07764, EC 2.3.1.-, 4.2.1.-). Catalysed by 3-hydroxyacyl-[acyl-carrier-protein] dehydratase: fabZ.
- (2E)-Octadecenoyl-[acp] <=> Octadecanoyl-[acyl-carrier protein]. (2E)-Octadecenoyl-[acp] + NADH + H+ <=> Octadecanoyl-[acyl-carrier protein] + NAD+ (R07765, EC 1.3.1.9). Catalysed by enoyl-[acyl-carrier protein] reductase II: fabI.

[Modules complete in this genome]
- Fatty acid biosynthesis, initiation (M00082)
- Fatty acid biosynthesis, elongation (M00083)
